Lipid IV(A) biosynthesis in Maribrevibacterium harenarium

Class: Glycolipid biosynthesis. Proteins placed by automatic annotation (unreviewed entries).

Sub-pathway: lipid IV(A) from (3R)-3-hydroxytetradecanoyl-[acyl-carrier-protein] and UDP-N-acetyl-alpha-D-glucosamine
Step 1 of 6: acyl-[acyl-carrier-protein]--UDP-N-acetylglucosamine O-acyltransferase (EC 2.3.1.129). Genes: lpxA (FJM67_07335, A0A501WWL1)
  a (3R)-hydroxyacyl-[ACP] + UDP-N-acetyl-alpha-D-glucosamine = a UDP-3-O-[(3R)-3-hydroxyacyl]-N-acetyl-alpha-D-glucosamine + holo-[ACP] [RHEA:67812]
Step 2 of 6: UDP-3-O-acyl-N-acetylglucosamine deacetylase (EC 3.5.1.108). Genes: lpxC (FJM67_08335, A0A501WU77)
  a UDP-3-O-[(3R)-3-hydroxyacyl]-N-acetyl-alpha-D-glucosamine + H2O = a UDP-3-O-[(3R)-3-hydroxyacyl]-alpha-D-glucosamine + acetate [RHEA:67816]
Step 4 of 6: UDP-2,3-diacylglucosamine diphosphatase (EC 3.6.1.54). Genes: lpxH (FJM67_01170, A0A501X596)
  UDP-2-N,3-O-bis[(3R)-3-hydroxytetradecanoyl]-alpha-D-glucosamine + H2O = 2-N,3-O-bis[(3R)-3-hydroxytetradecanoyl]-alpha-D-glucosaminyl 1-phosphate + UMP + 2 H(+) [RHEA:25213]
Step 6 of 6: tetraacyldisaccharide 4'-kinase (EC 2.7.1.130). Genes: lpxK (FJM67_00130, A0A501X4X7)
  a lipid A disaccharide + ATP = a lipid IVA + ADP + H(+) [RHEA:67840]
